Organism: Oryza alta
Source: MapMan bin assignment (PLAZA 5.0)

Receptor protein (4):
GWHGAZTO057598 GWHGAZTO075843 GWHGAZTO025897 GWHGAZTO005246

Receptor protein (2):
GWHGAZTO040806, GWHGAZTO053660

MapMan bin: Phytohormone action > salicylic acid > perception and signal transduction
Identifier: 11.8.2
Parent bin: Phytohormone action > salicylic acid
Child terms with annotated genes: Phytohormone action > salicylic acid > perception and signal transduction > receptor protein (NPR3/4) (4); Phytohormone action > salicylic acid > perception and signal transduction > receptor protein (NPR1) (2)
